# Cobalamin transport and metabolism - Martelella lutilitoris
KEGG pathway mlut04980
Organism: Martelella lutilitoris (Prokaryotes > Bacteria > Alphaproteobacteria > Martelella)
Derived from the reference map by orthology, which does not show that the pathway is active here.
Class: Organismal Systems > Digestive system

Interactions and regulation (reference wiring, genes placed by orthology):
Key: -> activation, -| inhibition, => induced expression, =| repressed expression, --- binding, -+- dissociation, ..> indirect effect, -/- lost interaction, ... state change.
JET14_17325 [MMAB] -> Cob(II)alamin (binding/association)

Genes:
JET14_17325: cob(I)yrinic acid a,c-diamide adenosyltransferase [K00798; EC 2.5.1.17]
metH (JET14_09190): methionine synthase [K00548; EC 2.1.1.13]
